Organism: Paenimyroides ummariense. Proteins placed by automatic annotation (unreviewed entries).

Sub-pathway: lipid IV(A) from (3R)-3-hydroxytetradecanoyl-[acyl-carrier-protein] and UDP-N-acetyl-alpha-D-glucosamine
Step 2 of 6: UDP-3-O-acyl-N-acetylglucosamine deacetylase (EC 3.5.1.108); 3-hydroxyacyl-[acyl-carrier-protein] dehydratase (EC 4.2.1.59). Genes: fabZ (SAMN05421741_11460, A0A1I5D3M7)
  a UDP-3-O-[(3R)-3-hydroxyacyl]-N-acetyl-alpha-D-glucosamine + H2O = a UDP-3-O-[(3R)-3-hydroxyacyl]-alpha-D-glucosamine + acetate [RHEA:67816]
  a (3R)-hydroxyacyl-[ACP] = a (2E)-enoyl-[ACP] + H2O [RHEA:13097]
Step 6 of 6: tetraacyldisaccharide 4'-kinase (EC 2.7.1.130). Genes: lpxK (SAMN05421741_11438, A0A1I5D218)
  a lipid A disaccharide + ATP = a lipid IVA + ADP + H(+) [RHEA:67840]

Pathway: lipid IV(A) biosynthesis (glycolipid biosynthesis) in Paenimyroides ummariense.
